EMBL GEMs Algoriphagus ornithinivorans DSM 15282: Alanine and Aspartate Metabolism
Organism: Algoriphagus ornithinivorans DSM 15282
6 reactions and 9 genes.
The model file names no subsystems; reactions are grouped by the subsystem or pathway that their identifiers have in BiGG, VMH, KEGG or MetaCyc, so a group may be only a fragment of its pathway.

reaction | equation | compartment | EC | gene rule | PMID
Alanine racemase | L-Alanine <=> D-Alanine | cytosol | 5.1.1.1 | BM073_RS05790 or alr | -
D-Amino acid dehydrogenase | D-Alanine + Flavin adenine dinucleotide oxidized + H2O => Flavin adenine dinucleotide reduced + Ammonium + Pyruvate | cytosol | 1.4.99.1 | BM073_RS06690 | -
L-asparaginase | L-Asparagine + H2O => L-Aspartate + Ammonium | periplasm | 3.5.1.38 | BM073_RS00540 | -
L-asparaginase | L-Asparagine + H2O => L-Aspartate + Ammonium | cytosol | 3.5.1.38 | BM073_RS00540 or BM073_RS17445 | -
Asparagine synthase (glutamine-hydrolysing) | L-Aspartate + ATP + L-Glutamine + H2O => AMP + L-Asparagine + L-Glutamate + H+ + Diphosphate | cytosol | 6.3.5.4 | asnB or asnB or asnB or asnB | -
Aspartate transaminase | 2-Oxoglutarate + L-Aspartate <=> L-Glutamate + Oxaloacetate | cytosol | 2.6.1.1 | BM073_RS02695 or BM073_RS13600 or BM073_RS16530 | -

Genes: BM073_RS05790, alr, BM073_RS00540, BM073_RS17445, asnB, BM073_RS02695, BM073_RS13600, BM073_RS16530, BM073_RS06690